mevalonate pathway I

Organism: Zostera marina
Source: ZmarinaCyc enzyme list, placed on PMN pathways by enzyme name (computationally predicted pathway/genome database)

Reactions in order:
1. 2 acetyl-CoA <=> acetoacetyl-CoA + coenzyme A (EC 2.3.1.16, 2.3.1.9; ACETYL-COA-ACETYLTRANSFER-RXN)
   enzyme: acetyl-CoA acetyltransferase, encoded by Zosma06g23270, Zosma03g05620
2. acetoacetyl-CoA + H2O + acetyl-CoA => H+ + coenzyme A + (S)-3-hydroxy-3-methylglutaryl-CoA (EC 2.3.3.10; HYDROXYMETHYLGLUTARYL-COA-SYNTHASE-RXN)
   enzyme: hydroxymethyl glutaryl-CoA synthase, encoded by Zosma05g32020
3. 2 H+ + 2 NADPH + (S)-3-hydroxy-3-methylglutaryl-CoA <=> 2 NADP+ + coenzyme A + (R)-mevalonate (EC 1.1.1.34; 1.1.1.34-RXN)
   enzyme: hydroxymethylglutaryl-CoA reductase, encoded by Zosma01g39740
4. (R)-mevalonate + ATP <=> H+ + (R)-5-phosphomevalonate + ADP (EC 2.7.1.36; MEVALONATE-KINASE-RXN)
   enzyme: mevalonate kinase, encoded by Zosma03g17000
5. (R)-5-phosphomevalonate + ATP <=> (R)-mevalonate diphosphate + ADP (EC 2.7.4.2; PHOSPHOMEVALONATE-KINASE-RXN)
   enzyme: phosphomevalonate kinase, encoded by Zosma05g09630
6. (R)-mevalonate diphosphate + ATP => phosphate + CO2 + 3-methylbut-3-en-1-yl diphosphate + ADP (EC 4.1.1.33; DIPHOSPHOMEVALONTE-DECARBOXYLASE-RXN)
   enzyme: diphosphomevalonate decarboxylase, encoded by Zosma03g20400
7. 3-methylbut-3-en-1-yl diphosphate <=> prenyl diphosphate (EC 5.3.3.2; IPPISOM-RXN)
   enzyme: isopentenyl-diphosphate Delta-isomerase, encoded by Zosma02g03480, Zosma04g02630, Zosma03g27060

Genes (10): Zosma06g23270, Zosma03g05620, Zosma05g32020, Zosma01g39740, Zosma03g17000, Zosma05g09630, Zosma03g20400, Zosma02g03480, Zosma04g02630, Zosma03g27060

Identifier: PWY-922
Synonyms: isoprenoid pathway; MVA pathway; isopentenyl diphosphate biosynthesis; dimethylallyl diphosphate biosynthesis
Pathway class: Mevalonate Pathways
Part of: superpathway of geranylgeranyldiphosphate biosynthesis I (via mevalonate)
Linked pathways: 3-methylbut-3-en-1-yl diphosphate -> geranyl diphosphate biosynthesis; acetyl-CoA -> pyruvate decarboxylation to acetyl CoA; prenyl diphosphate -> trans, trans-farnesyl diphosphate biosynthesis; (2E,6E)-farnesyl diphosphate -> superpathway of ergosterol biosynthesis I
Evidence in the reference record: computational

Summary (from the reference record of this pathway):
General Information: The biosynthesis of 3-methylbut-3-en-1-yl diphosphate (IPP) occurs via two distinct routes: the mevalonate pathway I (MVA pathway, this pathway) and the methylerythritol phosphate pathway I (MEP pathway). In the former, IPP is synthesized from the condensation of three acetyl-CoA molecules; General background: The biosynthesis of isopentenyl pyrophosphate (IPP) occurs via two distinct routes: the mevalonate pathway (MVA pathway, this pathway) and the methylerythritol phosphate pathway I (MEP pathway) [PMID 10584331]. In the former, IPP is synthesized from the condensation of three acetyl-CoA molecules; in contrast the MEP pathway occurs via the condensation of pyruvate and D-glyceraldehyde 3-phosphate. For many years, the MVA pathway was considered to be the sole source of IPP in all living organisms, however, several inconsistencies led to the discovery of the MEP pathway in bacteria and plants. In the latter the MVA pathway is located in the cytosol whilst the MEP pathway is found in plastids [PMID 12735695]. In eukaryotic cells, the mevalonate pathway leads to phytosterol biosynthesis (plants), superpathway of ergosterol biosynthesis I and dolichols via the formation of farnesyl diphosphate (FPP). IPP from this pathway is also used to synthesize cytosolic geranylgeranyl diphosphate (GGPP) which is used (along with FPP) for the prenylation of proteins. In plants, the mevalonate pathway is also a source of isoprene units for the biosynthesis of a variety of terpenoids (cytokinins, brassinosteroids, sesquiterpenes, polyprenoids). However, the MVA pathway appears not to function independently from the MEP pathway but rather interacts through metabolic cross-talk [PMID 12736259]. About the pathway: This pathway described as mevalonat pathway displays the enzymatic steps that lead to mevalonate and the further conversion towards dimethylallyl pyrophosphate (DMPP) one of the crucial intermediates that give rise to several terpenoid and plant hormone pathways. Most of the enzymes characterized in Arabidopsis thaliana from this pathway have been demonstrated to be fully functional, largely through functional complementation of bacterial and yeast mutant strains. The first enzyme of the pathway, i.e. acetoacetyl (AcAc)-CoA thiolase (AACT; EC 2.3.1.9) that catalyzes the condensation of two acetyl-CoA to form acetoacetyl-CoA has not yet been identified in Arabidopsis. The following enzyme hydroxymethylglutaryl-CoA synthase (HMGS) catalyzes the formation of the thermodynamically favourable aldol condensation of one molecule of AcAc-CoA with acetyl-CoA to form one molecule of S-HMG-CoA [PMID 8566777]. The proposal that the conversion from acetyl-CoA to hydroxymethylglutaryl-CoA comprising two enzymatic steps is carried out by a single enzyme [PMID 1685759] [PMID 8123686] was not confirmed as the yeast mutant deficient in acetoacetyl-CoA thiolase could not be functionally complemented. The isolation and characterization of hydroxymethylglutaryl-CoA synthase from Brassica juncea indicates that those conversions are conducted by two independent proteins [PMID 15233626]. The last enzymatic step to form mevalonate is accomplished by hydroxymethylglutaryl-CoA (HMG-CoA) reductase, which are encoded in Arabidopsis by two genes HMG1 and HMG2 from which HMG1 forms two isoforms, HMGR1S and HMGR1L [PMID 10333388]. The enzyme is located within the Endoplasmatic Reticulum (ER) but has also been found within new and so far unidentified vesicular structures in the cytoplasm and within the vacuole of differentiated cotyledon cells [PMID 15618432]. The remaining steps towards DMPP comprise two phosphorylation steps to convert mevalonate to mevalonate-5-diphosphate [PMID 7958957] [PMID 10794536]. Following the ATP-dependent decarboxylation of mevalonate-5-diphosphate to generate isopentenyl-pyrophosphate (IPP) [PMID 10344201] the final enzyme of the pathway, isopentenyl-diphosphate delta-isomerase encoded by two genes (IPP1, IPP2) forms dimethylallyl pyrophosphate (DMPP) [PMID 9484444].
